S-adenosyl-L-methionine biosynthesis in Spirodela intermedia

Class: Amino-acid biosynthesis. Proteins placed by automatic annotation (unreviewed entries).

Sub-pathway: S-adenosyl-L-methionine from L-methionine
Step 1 of 1: methionine adenosyltransferase (EC 2.5.1.6). Genes: SI8410_01000614 (A0A7I8JYH5), SI8410_06009219 (A0A7I8KNA8), SI8410_12016529 (A0A7I8L745)
  L-methionine + ATP + H2O = S-adenosyl-L-methionine + phosphate + diphosphate [RHEA:21080]
